Metabolic network rhea_STRR6 of Streptococcus pneumoniae (strain ATCC BAA-255 / R6): one group of reactions.

- UDP + a 1,2-diacyl-3-O-[alpha-D-galactopyranosyl-(1->2)-alpha-D-glucopyranosyl]-sn-glycerol <=> UDP-alpha-D-galactose + a 1,2-diacyl-3-O-(alpha-D-glucopyranosyl)-sn-glycerol [generic compartment 1]. Genes: cpoA
- hypoxanthine phosphoribosyltransferase: GMP + diphosphate <=> 5-phospho-alpha-D-ribose 1-diphosphate + guanine [generic compartment 1]. Genes: hpt
- hypoxanthine phosphoribosyltransferase: IMP + diphosphate <=> 5-phospho-alpha-D-ribose 1-diphosphate + hypoxanthine [generic compartment 1]. Genes: hpt
- starch synthase: [(1->4)-alpha-D-glucosyl](n) + ADP-alpha-D-glucose <=> [(1->4)-alpha-D-glucosyl](n+1) + ADP [generic compartment 1]. Genes: glgA
- peptidoglycan glycosyltransferase: [GlcNAc-(1->4)-Mur2Ac(oyl-L-Ala-gamma-D-Glu-L-Lys-D-Ala-D-Ala)](n)-di-trans,octa-cis-undecaprenyl diphosphate + beta-D-GlcNAc-(1->4)-Mur2Ac(oyl-L-Ala-gamma-D-Glu-L-Lys-D-Ala-D-Ala)-di-trans,octa-cis-undecaprenyl diphosphate <=> [GlcNAc-(1->4)-Mur2Ac(oyl-L-Ala-gamma-D-Glu-L-Lys-D-Ala-D-Ala)](n+1)-di-trans,octa-cis-undecaprenyl diphosphate + di-trans,octa-cis-undecaprenyl diphosphate [generic compartment 1]. Genes: pbp2a or exp2
- tRNA-guanosine(34) preQ1 transglycosylase: guanosine(34) in tRNA + 7-aminomethyl-7-carbaguanine <=> 7-aminomethyl-7-carbaguanosine(34) in tRNA + guanine [generic compartment 1]. Genes: spr1869
- S-adenosylmethionine:tRNA ribosyltransferase-isomerase: 7-aminomethyl-7-carbaguanosine(34) in tRNA + S-adenosyl-L-methionine <=> epoxyqueuosine(34) in tRNA + adenine + L-methionine [generic compartment 1]. Genes: queA
- 1,2-diacylglycerol 3-alpha-glucosyltransferase: UDP + a 1,2-diacyl-3-O-(alpha-D-glucopyranosyl)-sn-glycerol <=> a 1,2-diacyl-sn-glycerol + UDP-alpha-D-glucose [generic compartment 1]. Genes: spr0982
- orotate phosphoribosyltransferase: orotidine 5'-phosphate + diphosphate <=> 5-phospho-alpha-D-ribose 1-diphosphate + orotate [generic compartment 1]. Genes: pyrE
- xanthine phosphoribosyltransferase: XMP + diphosphate <=> 5-phospho-alpha-D-ribose 1-diphosphate + xanthine [generic compartment 1]. Genes: spr1662
- adenine phosphoribosyltransferase: diphosphate + AMP <=> 5-phospho-alpha-D-ribose 1-diphosphate + adenine [generic compartment 1]. Genes: apt
- anthranilate phosphoribosyltransferase: diphosphate + N-(5-phospho-beta-D-ribosyl)anthranilate <=> 5-phospho-alpha-D-ribose 1-diphosphate + anthranilate [generic compartment 1]. Genes: spr1635
- undecaprenyldiphospho-muramoylpentapeptide beta-N-acetylglucosaminyltransferase: UDP + beta-D-GlcNAc-(1->4)-Mur2Ac(oyl-L-Ala-gamma-D-Glu-L-Lys-D-Ala-D-Ala)-di-trans,octa-cis-undecaprenyl diphosphate + H(+) <=> UDP-N-acetyl-alpha-D-glucosamine + Mur2Ac(oyl-L-Ala-gamma-D-Glu-L-Lys-D-Ala-D-Ala)-di-trans,octa-cis-undecaprenyl diphosphate [generic compartment 1]. Genes: murG
- uracil phosphoribosyltransferase: diphosphate + UMP <=> 5-phospho-alpha-D-ribose 1-diphosphate + uracil [generic compartment 1]. Genes: pyrR or spr0655

Group: Transferases: glycosyltransferases (EC 2.4)
